Organism: Vreelandella andesensis. Proteins placed by automatic annotation (unreviewed entries).

Sub-pathway: 5-phospho-alpha-D-ribose 1-diphosphate from D-ribose 5-phosphate (route I)
Step 1 of 1: ribose-phosphate diphosphokinase (EC 2.7.6.1). Genes: prs (ELY33_01985, A0A433KWS6)
  D-ribose 5-phosphate + ATP = 5-phospho-alpha-D-ribose 1-diphosphate + AMP + H(+) [RHEA:15609]

Not placed at a step:
Member: phosphopentomutase (EC 5.4.2.7). Genes: deoB (ELY33_03150, A0A433KUR1)
  alpha-D-ribose 1-phosphate = D-ribose 5-phosphate [RHEA:18793]
  2-deoxy-alpha-D-ribose 1-phosphate = 2-deoxy-D-ribose 5-phosphate [RHEA:27658]

Pathway: 5-phospho-alpha-D-ribose 1-diphosphate biosynthesis (metabolic intermediate biosynthesis) in Vreelandella andesensis.
